Pyridoxal 5'-phosphate salvage in Blastococcus xanthinilyticus

Class: Cofactor metabolism. Proteins placed by automatic annotation (unreviewed entries).

Sub-pathway: pyridoxal 5'-phosphate from pyridoxine 5'-phosphate
Step 1 of 1: pyridoxal 5'-phosphate synthase (EC 1.4.3.5). Genes: pdxH (BD833_11045, A0A5S5CT74)
  pyridoxine 5'-phosphate + O2 = pyridoxal 5'-phosphate + H2O2 [RHEA:15149]
  pyridoxamine 5'-phosphate + O2 + H2O = pyridoxal 5'-phosphate + H2O2 + NH4(+) [RHEA:15817]
